Organism: Pycnonotus jocosus. Proteins placed by automatic annotation (unreviewed entries).

Sub-pathway: dUMP from dCTP (dUTP route)
Step 2 of 2: dUTP diphosphatase (EC 3.6.1.23). Genes: Dut (PYCJOC_R01564, A0A7L2P1F1)
  dUTP + H2O = dUMP + diphosphate + H(+) [RHEA:10248]

Pathway: dUMP biosynthesis (pyrimidine metabolism) in Pycnonotus jocosus.
